CMP-3-deoxy-D-manno-octulosonate biosynthesis in Nitrincola iocasae

Class: Nucleotide-sugar biosynthesis. Proteins placed by automatic annotation (unreviewed entries).

Sub-pathway: CMP-3-deoxy-D-manno-octulosonate from 3-deoxy-D-manno-octulosonate and CTP
Step 1 of 1: 3-deoxy-manno-octulosonate cytidylyltransferase (EC 2.7.7.38). Genes: kdsB (F5I99_08330, A0A5J6LDX1)
  3-deoxy-alpha-D-manno-oct-2-ulosonate + CTP = CMP-3-deoxy-beta-D-manno-octulosonate + diphosphate [RHEA:23448]
